Butanoate metabolism in Caproicibacter fermentans

Class: Lipid metabolism. Proteins placed by automatic annotation (unreviewed entries).

Other members. Genes: hbd (CAFE_35860, A0A6N8I5F7)
